superpathway of L-lysine, L-threonine and L-methionine biosynthesis II

Organism: Linum usitatissimum
Source: FlaxCyc enzyme list, placed on PMN pathways by enzyme name (computationally predicted pathway/genome database)

Reactions in order:
[L-homoserine biosynthesis]
1. L-aspartate + ATP => L-aspartyl-4-phosphate + ADP (EC 2.7.2.4; ASPARTATEKIN-RXN)
   enzyme: aspartate kinase, encoded by LUS10030339.G, LUS10012568.G, LUS10041071.G, LUS10041523.G
2. L-aspartyl-4-phosphate + NADPH + H+ <=> L-aspartate 4-semialdehyde + phosphate + NADP+ (EC 1.2.1.11; ASPARTATE-SEMIALDEHYDE-DEHYDROGENASE-RXN)
   enzyme: aspartate-semialdehyde dehydrogenase, encoded by LUS10030759.G, LUS10013239.G
3. L-aspartate 4-semialdehyde + NAD(P)H + H+ => L-homoserine + NAD(P)+ (EC 1.1.1.3; HOMOSERDEHYDROG-RXN)
   enzyme: homoserine dehydrogenase, encoded by LUS10030339.G, LUS10003073.G, LUS10034077.G, LUS10041071.G
[L-methionine biosynthesis II (plants)]
4. L-homoserine + ATP => H+ + O-phospho-L-homoserine + ADP (EC 2.7.1.39; HOMOSERKIN-RXN)
   enzyme: homoserine kinase, encoded by LUS10022990.G, LUS10001387.G
5. L-cysteine + O-phospho-L-homoserine => L-cystathionine + phosphate (EC 2.5.1.48; CYSPH-RXN)
   no enzyme is linked to this step in the database
6. L-cystathionine => 2-aminoprop-2-enoate + L-homocysteine (EC 4.4.1.8; RXN-15131)
   no enzyme is linked to this step in the database
7. 2-aminoprop-2-enoate => 2-iminopropanoate (RXN-15124; spontaneous)
8. 2-iminopropanoate + H2O => pyruvate + ammonium (EC 3.5.99.10; RXN-15127; spontaneous)
   enzyme: 2-iminopropanoate deaminase, encoded by LUS10021523.G, LUS10040074.G
9. 5-methyltetrahydropteroyl tri-L-glutamate + L-homocysteine => tetrahydropteroyl tri-L-glutamate + L-methionine (EC 2.1.1.14; HOMOCYSMET-RXN)
   enzyme: cobalamin-independent homocysteine transmethylase, encoded by LUS10020273.G, LUS10002620.G, LUS10003363.G, LUS10008422.G
   follows step 6
[L-lysine biosynthesis VI]
10. pyruvate + L-aspartate 4-semialdehyde => (2S,4S)-4-hydroxy-2,3,4,5-tetrahydrodipicolinate + H2O + H+ (EC 4.3.3.7; DIHYDRODIPICSYN-RXN)
   enzyme: 4-hydroxy-tetrahydrodipicolinate synthase, encoded by LUS10009302.G, LUS10015861.G
   follows step 2
11. (2S,4S)-4-hydroxy-2,3,4,5-tetrahydrodipicolinate + NAD(P)H + H+ => (S)-2,3,4,5-tetrahydrodipicolinate + NAD(P)+ + H2O (EC 1.17.1.8; RXN-14014)
   enzyme: 4-hydroxy-tetrahydrodipicolinate reductase, encoded by LUS10024047.G, LUS10027421.G, LUS10041701.G, LUS10005771.G
12. (S)-2,3,4,5-tetrahydrodipicolinate + L-glutamate + H2O + H+ <=> L,L-diaminopimelate + 2-oxoglutarate (EC 2.6.1.83; RXN-7737)
   enzyme: L,L-diaminopimelate aminotransferase, encoded by LUS10000205.G, LUS10035646.G, LUS10010748.G, LUS10020959.G
13. L,L-diaminopimelate => meso-diaminopimelate (EC 5.1.1.7; DIAMINOPIMEPIM-RXN)
   enzyme: diaminopimelate epimerase, encoded by LUS10024429.G, LUS10025303.G
14. meso-diaminopimelate + H+ => L-lysine + CO2 (EC 4.1.1.20; DIAMINOPIMDECARB-RXN)
   enzyme: diaminopimelate decarboxylase, encoded by LUS10040433.G, LUS10042305.G, LUS10026354.G, LUS10023548.G
[L-threonine biosynthesis]
15. O-phospho-L-homoserine + H2O => phosphate + L-threonine (EC 4.2.3.1; THRESYN-RXN)
   enzyme: threonine synthase, encoded by LUS10008462.G, LUS10003316.G, LUS10003317.G
   follows step 4

Genes (35): LUS10030339.G, LUS10012568.G, LUS10041071.G, LUS10041523.G, LUS10030759.G, LUS10013239.G, LUS10003073.G, LUS10034077.G, LUS10022990.G, LUS10001387.G, LUS10021523.G, LUS10040074.G, LUS10020273.G, LUS10002620.G, LUS10003363.G, LUS10008422.G, LUS10009302.G, LUS10015861.G, LUS10024047.G, LUS10027421.G, LUS10041701.G, LUS10005771.G, LUS10000205.G, LUS10035646.G, LUS10010748.G, LUS10020959.G, LUS10024429.G, LUS10025303.G, LUS10040433.G, LUS10042305.G, LUS10026354.G, LUS10023548.G, LUS10008462.G, LUS10003316.G, LUS10003317.G

Identifier: PWY-724
Pathway class: Amino Acid Biosynthesis
Sub-pathways: L-lysine biosynthesis VI; L-homoserine biosynthesis; L-methionine biosynthesis II (plants); L-threonine biosynthesis
Evidence in the reference record: computational

Summary (from the reference record of this pathway):
Summary from MetaCyc: Unlike the microbial aspartate superpathway where O-succinyl-homoserine is the intermediate for methionine biosynthesis from homoserine whereas O-phospho-homoserine is the intermediate for threonine biosynthesis (see superpathway of L-lysine, L-threonine and L-methionine biosynthesis I), plants utilize O-phospho-homoserine for the synthesis of both methionine and threonine. Thus in the plant aspartate superpathway O-phospho-homoserine is the branching point for methione and threonine biosynthesis, whereas in the microbial super pathway homoserine is the branching point.
